Menaquinone biosynthesis in Bacillus methanolicus MGA3

Class: Quinol/quinone metabolism. Proteins placed by automatic annotation (unreviewed entries).

Sub-pathway: menaquinol from 1,4-dihydroxy-2-naphthoate
Step 1 of 2: 1,4-dihydroxy-2-naphthoate polyprenyltransferase (EC 2.5.1.74). Genes: menA (BMMGA3_13710, I3EC73)
  an all-trans-polyprenyl diphosphate + 1,4-dihydroxy-2-naphthoate + H(+) = a 2-demethylmenaquinol + CO2 + diphosphate [RHEA:26478]
Step 2 of 2: demethylmenaquinone methyltransferase (EC 2.1.1.163). Genes: ubiE (BMMGA3_10765, I3E9Y3)
  a 2-demethylmenaquinol + S-adenosyl-L-methionine = a menaquinol + S-adenosyl-L-homocysteine + H(+) [RHEA:42640]

Not placed at a step:
Member: o-succinylbenzoate synthase (EC 4.2.1.113). Genes: menC (BMMGA3_08980, I3E8W0)
  (1R,6R)-6-hydroxy-2-succinyl-cyclohexa-2,4-diene-1-carboxylate = 2-succinylbenzoate + H2O [RHEA:10196]
Member: o-succinylbenzoate--CoA ligase (EC 6.2.1.26). Genes: menE (BMMGA3_13680, I3EC78)
  2-succinylbenzoate + ATP + CoA = 2-succinylbenzoyl-CoA + AMP + diphosphate [RHEA:17009]
Member: 2-succinyl-5-enolpyruvyl-6-hydroxy-3-cyclohexene-1-carboxylic-acid synthase (EC 2.2.1.9). Genes: menD (BMMGA3_13700, I3EC75)
  isochorismate + 2-oxoglutarate + H(+) = 5-enolpyruvoyl-6-hydroxy-2-succinyl-cyclohex-3-ene-1-carboxylate + CO2 [RHEA:25593]
Member: 2-succinyl-6-hydroxy-2,4-cyclohexadiene-1-carboxylate synthase (EC 4.2.99.20). Genes: ytxM (BMMGA3_13695, I3EC76)
  5-enolpyruvoyl-6-hydroxy-2-succinyl-cyclohex-3-ene-1-carboxylate = (1R,6R)-6-hydroxy-2-succinyl-cyclohexa-2,4-diene-1-carboxylate + pyruvate [RHEA:25597]
Member: 1,4-dihydroxy-2-naphthoyl-CoA synthase (EC 4.1.3.36). Genes: menB (BMMGA3_13690, I3EC77)
  2-succinylbenzoyl-CoA + H(+) = 1,4-dihydroxy-2-naphthoyl-CoA + H2O [RHEA:26562]
